# Cell cycle organisation > DNA replication > elongation > DNA-tracking platform

Organism: Brassica napus
Source: MapMan bin assignment (PLAZA 5.0)

Cell cycle organisation > DNA replication > elongation > DNA-tracking platform > sliding clamp protein (PCNA) (4):
- A05p15830
- C05p05420
- C04p21270
- C08p50640

Cell cycle organisation > DNA replication > elongation > DNA-tracking platform > PCNA sliding clamp loader complex (16):
- C02p58260
- C09p15990
- A06p17770
- A08p28860
- C05p20660
- C07p41110
- C02p34610
- A06p37350
- C08p21000
- C08p43100
- A02p38740
- A02p21300
- C06p31240
- A07p27990
- BNapus_Darmor_BZH_scaffold_38p00910
- A09p13490

Identifier: 13.2.3.4
Parent bin: Cell cycle organisation > DNA replication > elongation
Child terms with annotated genes: Cell cycle organisation > DNA replication > elongation > DNA-tracking platform > sliding clamp protein (PCNA) (4); Cell cycle organisation > DNA replication > elongation > DNA-tracking platform > PCNA sliding clamp loader complex (16)
